# Ribosome - Theropithecus gelada (gelada)
KEGG pathway tge03010
Organism: Theropithecus gelada (gelada) (Eukaryotes > Animals > Mammals > Primates)
Genes are placed on KEGG's reference pathway by orthology. The organism may not use every step.
Class: Genetic Information Processing > Translation

## Genes
* 112617779: 18S ribosomal RNA [K01979]
* 112614905: large subunit 28S/25S ribosomal RNA [K01982]
* 112617428: large subunit 5.8S ribosomal RNA [K01986]
* MRPL1 (112625054): large subunit ribosomal protein L1 [K02863]
* MRPL10 (112609457): large subunit ribosomal protein L10 [K02864]
* 112626797: large subunit ribosomal protein L10 [K02864]
* RPL10A (112622287): large subunit ribosomal protein L10Ae [K02865]
* 112623304: 60S ribosomal protein L10-like isoform X1 [K02866]
* 112629128: 60S ribosomal protein L10-like [K02866]
* MRPL11 (112606307): large subunit ribosomal protein L11 [K02867]
* 112611279: large subunit ribosomal protein L11e [K02868]
* RPL11 (112635314): large subunit ribosomal protein L11e [K02868]
* RPL12 (112607982): 60S ribosomal protein L12 isoform X1 [K02870]
* 112622852: 60S ribosomal protein L12 [K02870]
* MRPL13 (112629883): large subunit ribosomal protein L13 [K02871]
* RPL13A (112611836): large subunit ribosomal protein L13Ae [K02872]
* RPL13 (112614588): large subunit ribosomal protein L13e [K02873]
* MRPL14 (112623132): large subunit ribosomal protein L14 [K02874]
* RPL14 (112619017): large subunit ribosomal protein L14e [K02875]
* MRPL15 (112630405): large subunit ribosomal protein L15 [K02876]
* RPL15 (112618572): large subunit ribosomal protein L15e [K02877]
* MRPL16 (112605787): large subunit ribosomal protein L16 [K02878]
* MRPL17 (112606969): large subunit ribosomal protein L17 [K02879]
* RPL17 (112611592): large subunit ribosomal protein L17e [K02880]
* 112635919: large subunit ribosomal protein L17e [K02880]
* MRPL18 (112623672): large subunit ribosomal protein L18 [K02881]
* 112634868: large subunit ribosomal protein L18 [K02881]
* RPL18A (112613348): large subunit ribosomal protein L18Ae [K02882]
* RPL18 (112612329): large subunit ribosomal protein L18e [K02883]
* MRPL19 (112604799): large subunit ribosomal protein L19 [K02884]
* RPL19 (112610289): large subunit ribosomal protein L19e [K02885]
* 112624453: large subunit ribosomal protein L19e [K02885]
* MRPL2 (112622398): large subunit ribosomal protein L2 [K02886]
* MRPL20 (112625525): large subunit ribosomal protein L20 [K02887]
* MRPL21 (112606415): large subunit ribosomal protein L21 [K02888]
* RPL21 (112610873): large subunit ribosomal protein L21e [K02889]
* 112620767: large subunit ribosomal protein L21e [K02889]
* MRPL22 (112626056): large subunit ribosomal protein L22 [K02890]
* RPL22L1 (112618862): large subunit ribosomal protein L22e [K02891]
* RPL22 (112623666): large subunit ribosomal protein L22e [K02891]
* MRPL23 (112606594): large subunit ribosomal protein L23 [K02892]
* RPL23 (112608936): large subunit ribosomal protein L23e [K02894]
* MRPL24 (112631091): large subunit ribosomal protein L24 [K02895]
* RPL24 (112618426): large subunit ribosomal protein L24e [K02896]
* RSL24D1 (112627384): large subunit ribosomal protein L24e [K02896]
* RPL26 (112609947): 60S ribosomal protein L26 [K02898]
* 112625399: 60S ribosomal protein L26-like [K02898]
* RPL26L1 (112625730): 60S ribosomal protein L26-like 1 [K02898]
* MRPL27 (112610400): large subunit ribosomal protein L27 [K02899]
* RPL27A (112606972): large subunit ribosomal protein L27Ae [K02900]
* 112635406: large subunit ribosomal protein L27Ae [K02900]
* RPL27 (112609223): large subunit ribosomal protein L27e [K02901]
* 112626642: large subunit ribosomal protein L27e [K02901]
* MRPL28 (112613777): large subunit ribosomal protein L28 [K02902]
* RPL28 (112613482): large subunit ribosomal protein L28e [K02903]
* 112604673: 60S ribosomal protein L29-like [K02905]
* 112614040: 60S ribosomal protein L29-like [K02905]
* 112615383: 60S ribosomal protein L29-like [K02905]
* MRPL3 (112618461): large subunit ribosomal protein L3 [K02906]
* MRPL30 (112637019): large subunit ribosomal protein L30 [K02907]
* 112622214: large subunit ribosomal protein L30e [K02908]
* RPL30 (112629918): large subunit ribosomal protein L30e [K02908]
* RPL31 (112604905): large subunit ribosomal protein L31e [K02910]
* 112605701: large subunit ribosomal protein L32 [K02911]
* MRPL32 (112620065): large subunit ribosomal protein L32 [K02911]
* 112612547: large subunit ribosomal protein L32e [K02912]
* RPL32 (112619135): large subunit ribosomal protein L32e [K02912]
* MRPL33 (112636998): large subunit ribosomal protein L33 [K02913]
* MRPL34 (112612674): large subunit ribosomal protein L34 [K02914]
* RPL34 (112624690): large subunit ribosomal protein L34e [K02915]
* 112631343: large subunit ribosomal protein L34e [K02915]
* MRPL35 (112604583): large subunit ribosomal protein L35 [K02916]
* 112619642: large subunit ribosomal protein L35Ae [K02917]
* RPL35 (112608329): large subunit ribosomal protein L35e [K02918]
* MRPL36 (112626112): large subunit ribosomal protein L36 [K02919]
* RPL36 (112611831): large subunit ribosomal protein L36e [K02920]
* 112636526: large subunit ribosomal protein L36e [K02920]
* 112624234: putative 60S ribosomal protein L37a [K02921]
* RPL38 (112610204): large subunit ribosomal protein L38e [K02923]
* RPL39 (112615690): 60S ribosomal protein L39 isoform X1 [K02924]
* MRPL4 (112613139): large subunit ribosomal protein L4 [K02926]
* UBA52 (112612007): ubiquitin-60S ribosomal protein L40 isoform X1 [K02927]
* 112619417: ubiquitin-large subunit ribosomal protein L40e [K02927]
* 112620714: ubiquitin-large subunit ribosomal protein L40e [K02927]
* 112624811: ubiquitin-large subunit ribosomal protein L40e [K02927]
* RPL41 (112634429): large subunit ribosomal protein L41e [K02928]
* RPL4 (112627623): large subunit ribosomal protein L4e [K02930]
* RPL5 (112604467): large subunit ribosomal protein L5e [K02932]
* 112605150: 60S ribosomal protein L6-like isoform X1 [K02934]
* MRPL12 (112610359): large subunit ribosomal protein L7/L12 [K02935]
* RPL7A (112607591): 60S ribosomal protein L7a [K02936]
* RPL7 (112630003): large subunit ribosomal protein L7e [K02937]
* 112633207: large subunit ribosomal protein L7e [K02937]
* RPL8 (112629694): large subunit ribosomal protein L8e [K02938]
* 112629903: large subunit ribosomal protein L8e [K02938]
* MRPL9 (112624775): large subunit ribosomal protein L9 [K02939]
* 112624607: large subunit ribosomal protein L9e [K02940]
* RPL9 (112624725): large subunit ribosomal protein L9e [K02940]
* 112635098: 60S acidic ribosomal protein P0-like isoform X1 [K02941]
* RPLP2 (112605587): large subunit ribosomal protein LP2 [K02943]
* 112624216: large subunit ribosomal protein LP2 [K02943]
* MRPS10 (112623296): small subunit ribosomal protein S10 [K02946]
* MRPS11 (112628648): small subunit ribosomal protein S11 [K02948]
* 112610032: 40S ribosomal protein S11-like [K02949]
* 112623462: 40S ribosomal protein S11-like [K02949]
* MRPS12 (112612955): small subunit ribosomal protein S12 [K02950]
* RPS13 (112606002): small subunit ribosomal protein S13e [K02953]
* MRPS14 (112613498): small subunit ribosomal protein S14 [K02954]
* RPS14 (112626205): small subunit ribosomal protein S14e [K02955]
* MRPS15 (112627589): small subunit ribosomal protein S15 [K02956]
* RPS15 (112613535): small subunit ribosomal protein S15e [K02958]
* MRPS17 (112620156): small subunit ribosomal protein S17 [K02961]
* MRPS18A (112623334): small subunit ribosomal protein S18 [K02963]
* MRPS18C (112624921): small subunit ribosomal protein S18 [K02963]
* 112627971: small subunit ribosomal protein S18 [K02963]
* 112629874: small subunit ribosomal protein S18 [K02963]
* RPS19 (112612135): small subunit ribosomal protein S19e [K02966]
* MRPS2 (112608116): small subunit ribosomal protein S2 [K02967]
* 112615925: 40S ribosomal protein S20-like [K02969]
* MRPS21 (112618583): small subunit ribosomal protein S21 [K02970]
* RPS21 (112632584): small subunit ribosomal protein S21e [K02971]
* RPS23 (112626031): small subunit ribosomal protein S23e [K02973]
* RPS24 (112631793): small subunit ribosomal protein S24e [K02974]
* RPS27A (112605337): ubiquitin-40S ribosomal protein S27a [K02977]
* 112620074: ubiquitin-small subunit ribosomal protein S27Ae [K02977]
* RPS27L (112627969): 40S ribosomal protein S27-like [K02978]
* 112628018: 40S ribosomal protein S27-like [K02978]
* RPS29 (112628482): small subunit ribosomal protein S29e [K02980]
* 112626210: 40S ribosomal protein S2-like isoform X1 [K02981]
* FAU (112606316): small subunit ribosomal protein S30e [K02983]
* 112628543: 40S ribosomal protein S3a isoform X1 [K02984]
* RPS3 (112605568): small subunit ribosomal protein S3e [K02985]
* MRPS5 (112604652): small subunit ribosomal protein S5 [K02988]
* RPS5 (112613412): small subunit ribosomal protein S5e [K02989]
* MRPS6 (112620061): small subunit ribosomal protein S6 [K02990]
* 112613792: 40S ribosomal protein S6-like isoform X1 [K02991]
* MRPS7 (112610383): small subunit ribosomal protein S7 [K02992]
* RPS7 (112605225): small subunit ribosomal protein S7e [K02993]
* 112607372: small subunit ribosomal protein S7e [K02993]
* 112618462: small subunit ribosomal protein S8e [K02995]
* RPS8 (112626004): small subunit ribosomal protein S8e [K02995]
* MRPS9 (112605219): small subunit ribosomal protein S9 [K02996]
* RPS9 (112613084): small subunit ribosomal protein S9e [K02997]
* 112627021: small subunit ribosomal protein S9e [K02997]
* 112607655: 40S ribosomal protein SA-like isoform X1 [K02998]
* 112607822: 40S ribosomal protein SA isoform X1 [K02998]
* 112616462: 40S ribosomal protein SA-like isoform X1 [K02998]
* 112625853: 40S ribosomal protein SA-like [K02998]
* 112631105: 40S ribosomal protein SA-like [K02998]
* RACK1 (112626266): guanine nucleotide-binding protein subunit beta-2-like 1 protein [K14753]
* MRPL58 (112609635): peptidyl-tRNA hydrolase ICT1, mitochondrial isoform X1 [K15033; EC 3.1.1.29]
* 112630264: peptidyl-tRNA hydrolase ICT1, mitochondrial [K15033; EC 3.1.1.29]
* MRPS22 (112619494): small subunit ribosomal protein S22 [K17401]
* MRPS23 (112609941): small subunit ribosomal protein S23 [K17402]
* MRPS24 (112620053): small subunit ribosomal protein S24 [K17403]
* MRPS25 (112618128): small subunit ribosomal protein S25 [K17404]
* MRPS26 (112633764): small subunit ribosomal protein S26 [K17405]
* MRPS27 (112627136): small subunit ribosomal protein S27 [K17406]
* MRPS28 (112629807): small subunit ribosomal protein S28 [K17407]
* DAP3 (112621723): small subunit ribosomal protein S29 [K17408]
* MRPS30 (112626582): small subunit ribosomal protein S30 [K17409]
* MRPS31 (112611047): small subunit ribosomal protein S31 [K17410]
* MRPS33 (112621521): small subunit ribosomal protein S33 [K17411]
* 112624360: small subunit ribosomal protein S33 [K17411]
* MRPS34 (112614810): small subunit ribosomal protein S34 [K17412]
* MRPS35 (112634782): small subunit ribosomal protein S35 [K17413]
* 112613705: 28S ribosomal protein S36, mitochondrial-like [K17414]
* KGD4 (112626590): 28S ribosomal protein S36, mitochondrial [K17414]
* MRPL37 (112619086): large subunit ribosomal protein L37 [K17418]
* MRPL38 (112609999): large subunit ribosomal protein L38 [K17419]
* MRPL39 (112620661): large subunit ribosomal protein L39 [K17420]
* MRPL41 (112618004): large subunit ribosomal protein L41 [K17422]
* MRPL42 (112634930): large subunit ribosomal protein L42 [K17423]
* MRPL43 (112632197): large subunit ribosomal protein L43 [K17424]
* MRPL44 (112636043): large subunit ribosomal protein L44 [K17425; EC 3.1.26.-]
* MRPL46 (112628647): large subunit ribosomal protein L46 [K17427]
* MRPL47 (112617136): large subunit ribosomal protein L47 [K17428]
* 112630271: large subunit ribosomal protein L47 [K17428]
* MRPL48 (112606898): large subunit ribosomal protein L48 [K17429]
* MRPL49 (112606315): large subunit ribosomal protein L49 [K17430]
* 112626144: large subunit ribosomal protein L49 [K17430]
* MRPL50 (112608688): large subunit ribosomal protein L50 [K17431]
* MRPL51 (112634813): large subunit ribosomal protein L51 [K17432]
* MRPL52 (112628949): large subunit ribosomal protein L52 [K17433]
* MRPL54 (112613059): large subunit ribosomal protein L54 [K17435]
* MRPL55 (112608091): large subunit ribosomal protein L55 [K17436]
* PTCD3 (112604926): pentatricopeptide repeat domain-containing protein 3 (small subunit ribosomal protein S39) [K17659]
